Cell cycle organisation > cell cycle control > cyclin-dependent regulation
Vaccinium macrocarpon, MapMan bin assignment (PLAZA 5.0)

Identifier: 13.1.1
Parent bin: Cell cycle organisation > cell cycle control
Child terms with annotated genes: Cell cycle organisation > cell cycle control > cyclin-dependent regulation > cyclin activities (43); Cell cycle organisation > cell cycle control > cyclin-dependent regulation > cyclin-dependent protein kinase complex (12); Cell cycle organisation > cell cycle control > cyclin-dependent regulation > cyclin-dependent protein kinase inhibitor activities (9)

Cell cycle organisation > cell cycle control > cyclin-dependent regulation > cyclin activities (43):
vmacro13453, vmacro18569, vmacro16293, vmacro00855, vmacro18455, vmacro05419, vmacro03553, vmacro18570, vmacro13515, vmacro11718, vmacro19657, vmacro04578, vmacro04575, vmacro04562, vmacro15327, vmacro22606, vmacro17299, vmacro14724, vmacro07767, vmacro11121, vmacro12253, vmacro07768, vmacro05311, vmacro04085, vmacro21806,
vmacro21313, vmacro01989, vmacro05402, vmacro17974, vmacro02572, vmacro09776, vmacro18939, vmacro05554, vmacro21678, vmacro12993, vmacro21436, vmacro16277, vmacro21471, vmacro01955, vmacro12229, vmacro21486, vmacro06846, vmacro04679

Cell cycle organisation > cell cycle control > cyclin-dependent regulation > cyclin-dependent protein kinase complex (12):
vmacro01080, vmacro03250, vmacro07364, vmacro14285, vmacro16131, vmacro17520, vmacro18678, vmacro19070, vmacro19226, vmacro20724, vmacro21746, vmacro23486

Cell cycle organisation > cell cycle control > cyclin-dependent regulation > cyclin-dependent protein kinase inhibitor activities (9):
vmacro02755, vmacro05330, vmacro02192, vmacro08958, vmacro01128, vmacro00483, vmacro15522, vmacro17945, vmacro20146
